A KEGG organism pathway
Organism: Pseudoglutamicibacter albus (Prokaryotes > Bacteria > Actinomycetota > Pseudoglutamicibacter)
Genes are placed on KEGG's reference pathway by orthology. The organism may not use every step.
Only part of this genome's gene assignments is listed here.

Reactions:
- L-Tyrosine => L-Tyrosyl-tRNA(Tyr). ATP + L-Tyrosine + tRNA(Tyr) <=> AMP + Diphosphate + L-Tyrosyl-tRNA(Tyr) (R02918, EC 6.1.1.1). Catalysed by tyrosyl-tRNA synthetase: tyrS (CJ193_002065).
- L-Alanine => L-Alanyl-tRNA. ATP + L-Alanine + tRNA(Ala) <=> AMP + Diphosphate + L-Alanyl-tRNA (R03038, EC 6.1.1.7). Catalysed by alanyl-tRNA synthetase: alaS (CJ193_000660).
- L-Arginine => L-Arginyl-tRNA(Arg). ATP + L-Arginine + tRNA(Arg) <=> AMP + Diphosphate + L-Arginyl-tRNA(Arg) (R03646, EC 6.1.1.19). Catalysed by arginyl-tRNA synthetase: argS (CJ193_009100).
- L-Asparaginyl-tRNA(Asn) => L-Aspartyl-tRNA(Asn). L-Asparaginyl-tRNA(Asn) + L-Glutamate + Orthophosphate + ADP <=> L-Aspartyl-tRNA(Asn) + L-Glutamine + ATP + H2O (R04212, EC 6.3.5.6). Catalysed by aspartyl-tRNA(Asn)/glutamyl-tRNA(Gln) amidotransferase subunit B: gatB (CJ193_002630); aspartyl-tRNA(Asn)/glutamyl-tRNA(Gln) amidotransferase subunit C: gatC (CJ193_002640).
- L-Cysteine => L-Cysteinyl-tRNA(Cys). ATP + L-Cysteine + tRNA(Cys) <=> AMP + Diphosphate + L-Cysteinyl-tRNA(Cys) (R03650, EC 6.1.1.16). Catalysed by cysteinyl-tRNA synthetase: cysS (CJ193_003410).
- Glutaminyl-tRNA => L-Glutamyl-tRNA(Gln). Glutaminyl-tRNA + L-Glutamate + Orthophosphate + ADP <=> L-Glutamyl-tRNA(Gln) + L-Glutamine + ATP + H2O (R03905, EC 6.3.5.7). Catalysed by aspartyl-tRNA(Asn)/glutamyl-tRNA(Gln) amidotransferase subunit B: gatB; aspartyl-tRNA(Asn)/glutamyl-tRNA(Gln) amidotransferase subunit C: gatC.
- L-Histidine => L-Histidyl-tRNA(His). ATP + L-Histidine + tRNA(His) <=> AMP + Diphosphate + L-Histidyl-tRNA(His) (R03655, EC 6.1.1.21). Catalysed by histidyl-tRNA synthetase: hisS (CJ193_000625).
- L-Isoleucine => L-Isoleucyl-tRNA(Ile). ATP + L-Isoleucine + tRNA(Ile) <=> AMP + Diphosphate + L-Isoleucyl-tRNA(Ile) (R03656, EC 6.1.1.5). Catalysed by isoleucyl-tRNA synthetase: ileS (CJ193_000430).
- L-Leucine => L-Leucyl-tRNA. ATP + L-Leucine + tRNA(Leu) <=> AMP + Diphosphate + L-Leucyl-tRNA (R03657, EC 6.1.1.4). Catalysed by leucyl-tRNA synthetase: leuS (CJ193_000805).
- L-Lysine => L-Lysyl-tRNA. ATP + L-Lysine + tRNA(Lys) <=> AMP + Diphosphate + L-Lysyl-tRNA (R03658, EC 6.1.1.6). Catalysed by lysyl-tRNA synthetase, class II: lysS (CJ193_004805).
- L-Methionine => L-Methionyl-tRNA. ATP + L-Methionine + tRNA(Met) <=> AMP + Diphosphate + L-Methionyl-tRNA (R03659, EC 6.1.1.10). Catalysed by methionyl-tRNA synthetase: metG (CJ193_009385).
- L-Methionyl-tRNA + 10-Formyltetrahydrofolate <=> Tetrahydrofolate + N-Formylmethionyl-tRNA (R03940, EC 2.1.2.9). Catalysed by methionyl-tRNA formyltransferase: fmt (CJ193_001620).
- L-Phenylalanine => L-Phenylalanyl-tRNA(Phe). ATP + L-Phenylalanine + tRNA(Phe) <=> AMP + Diphosphate + L-Phenylalanyl-tRNA(Phe) (R03660, EC 6.1.1.20). Catalysed by phenylalanyl-tRNA synthetase alpha chain: pheS (CJ193_002140); phenylalanyl-tRNA synthetase beta chain: pheT (CJ193_002135).
- L-Serine => L-Seryl-tRNA(Ser). ATP + L-Serine + tRNA(Ser) <=> AMP + Diphosphate + L-Seryl-tRNA(Ser) (R03662, EC 6.1.1.11). Catalysed by seryl-tRNA synthetase: serS (CJ193_004945).
- L-Threonine => L-Threonyl-tRNA(Thr). ATP + L-Threonine + tRNA(Thr) <=> AMP + Diphosphate + L-Threonyl-tRNA(Thr) (R03663, EC 6.1.1.3). Catalysed by threonyl-tRNA synthetase: thrS (CJ193_000550).
- L-Tryptophan => L-Tryptophanyl-tRNA(Trp). ATP + L-Tryptophan + tRNA(Trp) <=> AMP + Diphosphate + L-Tryptophanyl-tRNA(Trp) (R03664, EC 6.1.1.2). Catalysed by tryptophanyl-tRNA synthetase: trpS (CJ193_003060).
- L-Valine => L-Valyl-tRNA(Val). ATP + L-Valine + tRNA(Val) <=> AMP + Diphosphate + L-Valyl-tRNA(Val) (R03665, EC 6.1.1.9). Catalysed by valyl-tRNA synthetase: valS (CJ193_000420).
- L-Aspartate => L-Aspartyl-tRNA(Asp). tRNA(Asp) + L-Aspartate + ATP <=> L-Aspartyl-tRNA(Asp) + Diphosphate + AMP (R05577, EC 6.1.1.12). Catalysed by aspartyl-tRNA synthetase: aspS (CJ193_000630).
- L-Glutamate => L-Glutamyl-tRNA(Glu). tRNA(Glu) + L-Glutamate + ATP <=> L-Glutamyl-tRNA(Glu) + Diphosphate + AMP (R05578, EC 6.1.1.17). Catalysed by glutamyl-tRNA synthetase: gltX (CJ193_009425).
- L-Serine => L-Seryl-tRNA(Sec). ATP + L-Serine + tRNA(Sec) <=> AMP + Diphosphate + L-Seryl-tRNA(Sec) (R08218, EC 6.1.1.11). Catalysed by seryl-tRNA synthetase: serS.

Other genes on the map:
- CJ193_009440: tRNA-Glu [K14224]
- CJ193_004585: tRNA-Phe [K14231]
- CJ193_007195: tRNA-Trp [K14235]
- CJ193_007035: tRNA-Tyr [K14236]

This pathway is Aminoacyl-tRNA biosynthesis - Pseudoglutamicibacter albus.
KEGG pathway palu00970
Class: Genetic Information Processing > Translation
